Pathway: Carbapenem biosynthesis - Enterobacter cancerogenus
KEGG pathway ecan00332
Organism: Enterobacter cancerogenus (Prokaryotes > Bacteria > Enterobacteria > Enterobacter)
Projected from a reference pathway through KEGG orthologs, so not all of it need apply to this organism.
Class: Metabolism > Biosynthesis of other secondary metabolites

Carbapenems are broad-spectrum beta-lactam antibiotics, which are often considered as the antibiotics of last resort. A naturally occurring carbapenem, thienamycin, was first discovered in Streptomyces cattleya. This diagram shows how a simple carbapenem, carbapenem-3-carboxylate, is synthesized from malonyl-CoA and pyrroline-5-carboxylate. For structurally complex carbapenems, such as thienamycin, olivanic acid, epi-thienamycin and carbapenems of the OA-6129 group, uncertainty remains about the mechanism and timing for the inversion of the C-5 carbapenam bridgehead, the desaturation of the C-2/C-3 bond and the attachment of the C-2 and C-6 side chains.

Reactions
* L-Glutamate => L-Glutamyl 5-phosphate. ATP + L-Glutamate <=> ADP + L-Glutamyl 5-phosphate (R00239, EC 2.7.2.11). Catalysed by glutamate 5-kinase: CWI88_17750.
* L-Glutamyl 5-phosphate => L-Glutamate 5-semialdehyde. L-Glutamate 5-semialdehyde + Orthophosphate + NADP+ <=> L-Glutamyl 5-phosphate + NADPH + H+ (R03313, EC 1.2.1.41). Catalysed by glutamate-5-semialdehyde dehydrogenase: proA (CWI88_17745).
